Organism: Mus musculus (translated from human by orthology)

Regulation collected from pathway and interaction resources:
1. Phosphorylation at Ser43 by Prkaca [PhosphoSite]

Target: Naxe
Identifier: Q8K4Z3
Protein name: NAD(P)H-hydrate epimerase